Glyoxylate cycle in Orlajensenia flava

Class: Carbohydrate metabolism. Proteins placed by automatic annotation (unreviewed entries).

Sub-pathway: (S)-malate from isocitrate
Step 2 of 2: malate synthase (EC 2.3.3.9). Genes: aceB (E6C70_15675, A0A4V3WSQ9)
  glyoxylate + acetyl-CoA + H2O = (S)-malate + CoA + H(+) [RHEA:18181]
